Entner-Doudoroff pathway in Methylophaga nitratireducenticrescens JAM1

Genome GCF_000260985.4 (Gammaproteobacteria); 1 of 1 orthologous groups present.

- Eda, 2-keto-3-deoxy-6-phosphogluconate aldolase (COG0800; EC 4.1.2.14): Q7A_RS10665 (WP_014707368.1, 210 aa)
